# Pyrimidine metabolism - Mangrovivirga cuniculi
KEGG pathway fpf00240
Organism: Mangrovivirga cuniculi (Prokaryotes > Bacteria > Bacteroidota > Mangrovivirga)
Projected from a reference pathway through KEGG orthologs, so not all of it need apply to this organism.
Class: Metabolism > Nucleotide metabolism

## Pyrimidine ribonucleotide biosynthesis, UMP => UDP/UTP,CDP/CTP (module M00052, complete in this genome)
Step 1: UMP <=> UDP. ATP + UMP <=> ADP + UDP (R00158, EC 2.7.4.22). Catalysed by uridylate kinase: DCC35_04220.
Step 2: UDP <=> UTP. ATP + UDP <=> ADP + UTP (R00156, EC 2.7.4.6). Catalysed by nucleoside-diphosphate kinase: DCC35_19240.
Step 3: UTP => CTP. ATP + UTP + Ammonia <=> ADP + Orthophosphate + CTP (R00571, EC 6.3.4.2). Catalysed by CTP synthase: DCC35_15425. Alternatively: ATP + UTP + L-Glutamine + H2O <=> ADP + Orthophosphate + CTP + L-Glutamate (R00573, EC 6.3.4.2). Catalysed by CTP synthase: DCC35_15425.
Step 4: CTP <=> CDP. ATP + CDP <=> ADP + CTP (R00570, EC 2.7.4.6). Catalysed by nucleoside-diphosphate kinase: DCC35_19240.

## Deoxyribonucleotide biosynthesis, ADP/GDP/CDP/UDP => dATP/dGTP/dCTP/dUTP (module M00053, complete in this genome)
Step 1: ADP => dADP. dADP + Thioredoxin disulfide + H2O <=> Thioredoxin + ADP (R02017, EC 1.17.4.1). Catalysed by ribonucleoside-diphosphate reductase alpha chain: DCC35_00495, DCC35_17055; ribonucleoside-diphosphate reductase beta chain: DCC35_00500.
Step 2: dADP => dATP. ATP + dADP <=> ADP + dATP (R01137, EC 2.7.4.6). Catalysed by nucleoside-diphosphate kinase: DCC35_19240.
Step 3: New starting compound: GDP => dGDP. dGDP + Thioredoxin disulfide + H2O <=> GDP + Thioredoxin (R02019, EC 1.17.4.1). Catalysed by ribonucleoside-diphosphate reductase alpha chain: DCC35_00495, DCC35_17055; ribonucleoside-diphosphate reductase beta chain: DCC35_00500.
Step 4: dGDP => dGTP. ATP + dGDP <=> ADP + dGTP (R01857, EC 2.7.4.6). Catalysed by nucleoside-diphosphate kinase: DCC35_19240.
Step 5: New starting compound: CDP => dCDP. dCDP + Thioredoxin disulfide + H2O <=> Thioredoxin + CDP (R02024, EC 1.17.4.1). Catalysed by ribonucleoside-diphosphate reductase alpha chain: DCC35_00495, DCC35_17055; ribonucleoside-diphosphate reductase beta chain: DCC35_00500.
Step 6: dCDP <=> dCTP. ATP + dCDP <=> ADP + dCTP (R02326, EC 2.7.4.6). Catalysed by nucleoside-diphosphate kinase: DCC35_19240.
Step 7: New starting compound: UDP => dUDP. dUDP + Thioredoxin disulfide + H2O <=> Thioredoxin + UDP (R02018, EC 1.17.4.1). Catalysed by ribonucleoside-diphosphate reductase alpha chain: DCC35_00495, DCC35_17055; ribonucleoside-diphosphate reductase beta chain: DCC35_00500.
Step 8: dUDP <=> dUTP. ATP + dUDP <=> ADP + dUTP (R02331, EC 2.7.4.6). Catalysed by nucleoside-diphosphate kinase: DCC35_19240.

## De novo pyrimidine biosynthesis, glutamine (+ PRPP) => UMP (module M00051, partly present)
Step 1: L-Glutamine => Carbamoyl phosphate. 2 ATP + L-Glutamine + HCO3- + H2O <=> 2 ADP + Orthophosphate + L-Glutamate + Carbamoyl phosphate (R00575, EC 6.3.5.5). Catalysed by carbamoyl-phosphate synthase large subunit: DCC35_00075; carbamoyl-phosphate synthase small subunit: DCC35_04470.
Step 2: Carbamoyl phosphate => N-Carbamoyl-L-aspartate. Carbamoyl phosphate + L-Aspartate <=> Orthophosphate + N-Carbamoyl-L-aspartate (R01397, EC 2.1.3.2). Catalysed by aspartate carbamoyltransferase catalytic subunit: DCC35_04065.
Step 3: N-Carbamoyl-L-aspartate <=> (S)-Dihydroorotate. (S)-Dihydroorotate + H2O <=> N-Carbamoyl-L-aspartate (R01993, EC 3.5.2.3). Catalysed by dihydroorotase: DCC35_01395, DCC35_04955.
Step 4: (S)-Dihydroorotate <=> Orotate. (S)-Dihydroorotate + Quinone <=> Orotate + Hydroquinone (R01868, EC 1.3.5.2). Catalysed by dihydroorotate dehydrogenase: DCC35_08270.
Step 5: Orotate + 5-Phospho-alpha-D-ribose 1-diphosphate <=> Orotidine 5'-phosphate. Orotidine 5'-phosphate + Diphosphate <=> Orotate + 5-Phospho-alpha-D-ribose 1-diphosphate (R01870, EC 2.4.2.10). Catalysed by orotate phosphoribosyltransferase: DCC35_15715.
Step 6: Orotidine 5'-phosphate => UMP. Orotidine 5'-phosphate <=> UMP + CO2 (R00965, EC 4.1.1.23). Catalysed by orotidine-5'-phosphate decarboxylase: pyrF (DCC35_08285).

## Pyrimidine deoxyribonucleotide biosynthesis, UDP => dTTP (module M00938, partly present)
Step 1: UDP => dUDP. Reaction R02018 (DCC35_00495, DCC35_17055, DCC35_00500), as in step 7 of module M00053.
Step 2: dUDP <=> dUTP. Reaction R02331 (DCC35_19240), as in step 8 of module M00053.
Step 3: dUTP => dUMP. Reaction R02100. No gene is listed for this step.
Step 4: dUMP => dTMP. dUMP + 5,10-Methylenetetrahydrofolate <=> Dihydrofolate + dTMP (R02101, EC 2.1.1.45). Catalysed by thymidylate synthase: DCC35_14950.
Step 5: dTMP => dTDP. Reaction R02094. No gene is listed for this step.
Step 6: dTDP <=> dTTP. ATP + dTDP <=> ADP + dTTP (R02093, EC 2.7.4.6). Catalysed by nucleoside-diphosphate kinase: DCC35_19240.

## Further reactions
- 3-Oxopropanoate => 3-Hydroxypropanoate. 3-Hydroxypropanoate + NADP+ <=> 3-Oxopropanoate + NADPH + H+ (R09289, EC 1.1.1.-). Catalysed by 3-hydroxy acid dehydrogenase / malonic semialdehyde reductase: DCC35_06370.
- Uracil => UMP. UMP + Diphosphate <=> Uracil + 5-Phospho-alpha-D-ribose 1-diphosphate (R00966, EC 2.4.2.9). Catalysed by pyrimidine operon attenuation protein / uracil phosphoribosyltransferase: DCC35_04070, DCC35_20610.
- UMP => Uridine. UMP + H2O <=> Uridine + Orthophosphate (R00963, EC 3.1.3.5). Catalysed by 5'/3'-nucleotidase: DCC35_09445.
- Uridine => UMP. ATP + Uridine <=> ADP + UMP (R00964, EC 2.7.1.48). Catalysed by uridine kinase: DCC35_19215.
- Uridine => UMP. UTP + Uridine <=> UDP + UMP (R00967). Catalysed by uridine kinase: DCC35_19215.
- Uridine => UMP. GTP + Uridine <=> GDP + UMP (R00968, EC 2.7.1.48). Catalysed by uridine kinase: DCC35_19215.
- Uridine => UMP. ITP + Uridine <=> IDP + UMP (R00970). Catalysed by uridine kinase: DCC35_19215.
- Uridine <=> Uracil. Uridine + Orthophosphate <=> Uracil + alpha-D-Ribose 1-phosphate (R01876, EC 2.4.2.3). Catalysed by uridine phosphorylase: DCC35_08305.
- Uridine => UMP. dGTP + Uridine <=> dGDP + UMP (R01880). Catalysed by uridine kinase: DCC35_19215.
- Uridine => UMP. dTTP + Uridine <=> dTDP + UMP (R02097). Catalysed by uridine kinase: DCC35_19215.
- Uridine => UMP. dCTP + Uridine <=> dCDP + UMP (R02327). Catalysed by uridine kinase: DCC35_19215.
- Uridine => UMP. dUTP + Uridine <=> dUDP + UMP (R02332). Catalysed by uridine kinase: DCC35_19215.
- dUMP => Deoxyuridine. dUMP + H2O <=> Deoxyuridine + Orthophosphate (R02102, EC 3.1.3.5). Catalysed by 5'/3'-nucleotidase: DCC35_09445.
- Deoxyuridine => dUMP. ATP + Deoxyuridine <=> ADP + dUMP (R02099, EC 2.7.1.21). Catalysed by thymidine kinase: DCC35_00725.
- Deoxyuridine <=> Uracil. Deoxyuridine + Orthophosphate <=> Uracil + 2-Deoxy-D-ribose 1-phosphate (R02484, EC 2.4.2.3). Catalysed by uridine phosphorylase: DCC35_08305.
- dTMP => Thymidine. dTMP + H2O <=> Thymidine + Orthophosphate (R01569, EC 3.1.3.5). Catalysed by 5'/3'-nucleotidase: DCC35_09445.
- Thymidine => dTMP. ATP + Thymidine <=> ADP + dTMP (R01567, EC 2.7.1.21). Catalysed by thymidine kinase: DCC35_00725.
- dTTP => dTMP. dTTP + H2O <=> dTMP + Diphosphate (R11323, EC 3.6.1.-). Catalysed by nucleoside triphosphate pyrophosphatase: maf (DCC35_14925).
- UTP => UMP. UTP + H2O <=> UMP + Diphosphate (R00662, EC 3.6.1.-). Catalysed by nucleoside triphosphate pyrophosphatase: maf.
- CTP => CMP. CTP + H2O <=> CMP + Diphosphate (R00515, EC 3.6.1.-). Catalysed by nucleoside triphosphate pyrophosphatase: maf.
- Cytidine => CMP. ATP + Cytidine <=> ADP + CMP (R00513, EC 2.7.1.48). Catalysed by uridine kinase: DCC35_19215.
- CMP => Cytidine. CMP + H2O <=> Cytidine + Orthophosphate (R00511, EC 3.1.3.5). Catalysed by 5'/3'-nucleotidase: DCC35_09445.
- Cytidine => CMP. UTP + Cytidine <=> UDP + CMP (R00516). Catalysed by uridine kinase: DCC35_19215.
- CMP <=> CDP. ATP + CMP <=> ADP + CDP (R00512, EC 2.7.4.25). Catalysed by CMP/dCMP kinase: DCC35_08330.
- dCMP => dUMP. dCMP + H2O <=> dUMP + Ammonia (R01663, EC 3.5.4.12). Catalysed by dCMP deaminase: DCC35_08885.
- dCMP => Deoxycytidine. dCMP + H2O <=> Deoxycytidine + Orthophosphate (R01664, EC 3.1.3.5). Catalysed by 5'/3'-nucleotidase: DCC35_09445.
- dCMP <=> dCDP. ATP + dCMP <=> ADP + dCDP (R01665, EC 2.7.4.25). Catalysed by CMP/dCMP kinase: DCC35_08330.
- 2'-Deoxy-5-hydroxymethylcytidine-5'-diphosphate => 2'-Deoxy-5-hydroxymethylcytidine-5'-triphosphate. 2'-Deoxy-5-hydroxymethylcytidine-5'-diphosphate + ATP <=> 2'-Deoxy-5-hydroxymethylcytidine-5'-triphosphate + ADP (R00139, EC 2.7.4.6). Catalysed by nucleoside-diphosphate kinase: DCC35_19240.
- Deoxycytidine => Deoxyuridine. Deoxycytidine + H2O <=> Deoxyuridine + Ammonia (R02485, EC 3.5.4.5). Catalysed by cytidine deaminase: cdd (DCC35_15675).
- Cytidine => CMP. GTP + Cytidine <=> GDP + CMP (R00517, EC 2.7.1.48). Catalysed by uridine kinase: DCC35_19215.
- Cytidine => CMP. dATP + Cytidine <=> dADP + CMP (R01548). Catalysed by uridine kinase: DCC35_19215.
- Cytidine => Uridine. Cytidine + H2O <=> Uridine + Ammonia (R01878, EC 3.5.4.5). Catalysed by cytidine deaminase: cdd.
- Cytidine => CMP. dGTP + Cytidine <=> dGDP + CMP (R02091). Catalysed by uridine kinase: DCC35_19215.
- Cytidine => CMP. dCTP + Cytidine <=> dCDP + CMP (R02371). Catalysed by uridine kinase: DCC35_19215.
- Cytidine => CMP. dUTP + Cytidine <=> dUDP + CMP (R02372). Catalysed by uridine kinase: DCC35_19215.
- 3'-UMP => Uridine. 3'-UMP + H2O <=> Uridine + Orthophosphate (R01877, EC 3.1.3.6). Catalysed by 5'/3'-nucleotidase: DCC35_09445.
- 3'-CMP => Cytidine. 3'-CMP + H2O <=> Cytidine + Orthophosphate (R02370, EC 3.1.3.6). Catalysed by 5'/3'-nucleotidase: DCC35_09445.

## Modules complete in this genome
- Pyrimidine ribonucleotide biosynthesis, UMP => UDP/UTP,CDP/CTP (M00052)
- Deoxyribonucleotide biosynthesis, ADP/GDP/CDP/UDP => dATP/dGTP/dCTP/dUTP (M00053)
